(R)-mevalonate biosynthesis in Vespula vulgaris

Class: Metabolic intermediate biosynthesis. Proteins placed by automatic annotation (unreviewed entries).

Sub-pathway: (R)-mevalonate from acetyl-CoA
Step 2 of 3: hydroxymethylglutaryl-CoA synthase (EC 2.3.3.10). Genes: HZH66_004134 (A0A834NF67)
  acetoacetyl-CoA + acetyl-CoA + H2O = (3S)-3-hydroxy-3-methylglutaryl-CoA + CoA + H(+) [RHEA:10188]
Step 3 of 3: hydroxymethylglutaryl-CoA reductase (NADPH) (EC 1.1.1.34). Genes: HZH66_003245 (A0A834NIH8)
  (R)-mevalonate + 2 NADP(+) + CoA = (3S)-3-hydroxy-3-methylglutaryl-CoA + 2 NADPH + 2 H(+) [RHEA:15989]
